EMBL GEMs Luteipulveratus mongoliensis MN07 A0370: Aromatic Compounds Degradation, B Ketoadipate pathway
Organism: Luteipulveratus mongoliensis MN07 A0370
7 reactions and 3 genes.
The model file names no subsystems; reactions are grouped by the subsystem or pathway that their identifiers have in BiGG, VMH, KEGG or MetaCyc, so a group may be only a fragment of its pathway.

1. Benzoate 1,2-dioxygenase (BZ12DOX), EC 1.14.12.10
   H+ + Nicotinamide adenine dinucleotide - reduced + O2 + Benzoate => Nicotinamide adenine dinucleotide + Cis-1,2-Dihydroxycyclohexa-3,5-diene-1-carboxylate  (cytosol)

2. 1,2-dihydrodihydroxybenzoate dehydrogenase (BZDIOLDH), EC 1.3.1.25
   Nicotinamide adenine dinucleotide + Cis-1,2-Dihydroxycyclohexa-3,5-diene-1-carboxylate => CO2 + Nicotinamide adenine dinucleotide - reduced + Catechol  (cytosol)
   Genes: WP_083449877.1

3. Catechol 1,2-dioxygenase; (CATDOX), EC 1.13.11.1
   O2 + Catechol => 2 H+ + Cis,cis-Muconate  (cytosol)

4. Muconate cycloisomerase (MUCCYCI), EC 5.5.1.1
   H+ + Cis,cis-Muconate <=> Mucolactone  (cytosol)
   Genes: WP_052593731.1

5. Mucolactone isomerase (MUCLI), EC 5.3.3.4
   Mucolactone <=> 5-Oxo-4,5-dihydrofuran-2-acetate  (cytosol)

6. 3-oxoadipate enol-lactone hydrolase (OXOAEL), EC 3.1.1.24
   H2O + 5-Oxo-4,5-dihydrofuran-2-acetate => H+ + 3-Oxoadipate  (cytosol)
   Genes: WP_052591582.1

7. 3-oxoadipate CoA-transferase (3OADPCOAT), EC 2.8.3.6
   Succinyl-CoA + 3-Oxoadipate => 3-Oxoadipyl-CoA + Succinate  (cytosol)

Genes: WP_083449877.1, WP_052593731.1, WP_052591582.1